Complex: Predicted complex ADCY10-AFP-ASTE1-BAZ2A and others
Organism: Homo sapiens
Complex Portal accession: CPX-24958

Components:
- AFP (Alpha-fetoprotein, UniProt P02771)
- HIBADH (3-hydroxyisobutyrate dehydrogenase, mitochondrial, UniProt P31937)
- ASTE1 (Single-strand DNA endonuclease ASTE1, UniProt Q2TB18)
- DCUN1D4 (DCN1-like protein 4, UniProt Q92564)
- ADCY10 (Adenylate cyclase type 10, UniProt Q96PN6)
- ZNF692 (Zinc finger protein 692, UniProt Q9BU19)
- BAZ2A (Bromodomain adjacent to zinc finger domain protein 2A, UniProt Q9UIF9)

hu.MAP: huMAP3_13406.1
Evidence: machine learning method evidence used in automatic assertion (ECO:0008004)